Organism: Drosophila melanogaster

Inferred computationally, by protein orthology, from the curated human pathway; names of forms and residue numbers follow that pathway's proteins.

Steps in order:

Step 1. Activated FGFR3 binds PLCG1
Inputs: sl(2-1290) + PIP3 + Activated FGFR3
Outputs: activated FGFR3:PLCG1
Compartment: plasma membrane
Where:
  PIP3 = 1-phosphatidyl-1D-myo-inositol 3,4,5-trisphosphate(7-)
  Activated FGFR3 = any of Activated FGFR3b homodimer, Activated FGFR3c homodimer
  Activated FGFR3b homodimer = complex of 2 bnl(4-208), 2 Homologues of p-6Y-FGFR3b, HS
  Homologues of p-6Y-FGFR3b = any of p-6Y-FGFR3b (htl), p-6Y-FGFR3b (btl)
  p-6Y-FGFR3b (htl): with O4'-phospho-L-tyrosine at 579, O4'-phospho-L-tyrosine at 649, O4'-phospho-L-tyrosine at 650, O4'-phospho-L-tyrosine at 726, O4'-phospho-L-tyrosine at 762, O4'-phospho-L-tyrosine at 772
  p-6Y-FGFR3b (btl): with O4'-phospho-L-tyrosine at 579, O4'-phospho-L-tyrosine at 649, O4'-phospho-L-tyrosine at 650, O4'-phospho-L-tyrosine at 726, O4'-phospho-L-tyrosine at 762, O4'-phospho-L-tyrosine at 772
  HS = heparan sulfate
  Activated FGFR3c homodimer = complex of 2 bnl(31-206), 2 Homologues of p-6Y-FGFR3c, HS
  Homologues of p-6Y-FGFR3c = any of p-6Y-FGFR3c (htl), p-6Y-FGFR3c (btl)
  p-6Y-FGFR3c (htl): with O4'-phospho-L-tyrosine at 577, O4'-phospho-L-tyrosine at 647, O4'-phospho-L-tyrosine at 648, O4'-phospho-L-tyrosine at 724, O4'-phospho-L-tyrosine at 760, O4'-phospho-L-tyrosine at 770
  p-6Y-FGFR3c (btl): with O4'-phospho-L-tyrosine at 577, O4'-phospho-L-tyrosine at 647, O4'-phospho-L-tyrosine at 648, O4'-phospho-L-tyrosine at 724, O4'-phospho-L-tyrosine at 760, O4'-phospho-L-tyrosine at 770
  activated FGFR3:PLCG1 = complex of sl(2-1290), PIP3, Activated FGFR3
PMID: 10652257, 9430633, 1656221, 16844695
Follows, from another pathway: Autocatalytic phosphorylation of FGFR3b; Autocatalytic phosphorylation of FGFR3c
Followed by: step 2

Step 2. Activated FGFR3 phosphorylates PLCG1
Inputs: 4 ATP [cytosol] + activated FGFR3:PLCG1 [plasma membrane]
Outputs: activated FGFR3:p-4Y-PLCG1 [plasma membrane] + 4 ADP [cytosol]
Enzyme or catalyst: activated FGFR3:PLCG1 [plasma membrane], protein tyrosine kinase activity (EC 2.7.10.2)
Where:
  activated FGFR3:p-4Y-PLCG1 = complex of phospho-sl(2-1290) {O4'-phospho-L-tyrosine at 472, O4'-phospho-L-tyrosine at 771, O4'-phospho-L-tyrosine at 783, O4'-phospho-L-tyrosine at 1253}, Activated FGFR3
PMID: 10579907
Followed by: step 3

Step 3. p-4Y-PLCG1 dissociates from activated FGFR3
Inputs: activated FGFR3:p-4Y-PLCG1
Outputs: phospho-sl(2-1290) {O4'-phospho-L-tyrosine at 472, O4'-phospho-L-tyrosine at 771, O4'-phospho-L-tyrosine at 783, O4'-phospho-L-tyrosine at 1253} + Activated FGFR3
Compartment: plasma membrane
PMID: 10579907

Genes (4): bnl, btl, htl, sl

Name of the pathway: Phospholipase C-mediated cascade; FGFR3
Reactome R-DME-5654227

Parent pathway: Downstream signaling of activated FGFR3

PMID: 15863030, 1656221, 10579907